Fatty acid biosynthesis in Anser cygnoides

Class: Lipid metabolism. Proteins placed by automatic annotation (unreviewed entries).

Member: 3-hydroxyacyl-[acyl-carrier-protein] dehydratase (EC 4.2.1.59); 3-oxoacyl-[acyl-carrier-protein] reductase (EC 1.1.1.100); beta-ketoacyl-[acyl-carrier-protein] synthase I (EC 2.3.1.41); [acyl-carrier-protein] S-malonyltransferase (EC 2.3.1.39); enoyl-[acyl-carrier-protein] reductase (NADPH, Re-specific) (EC 1.3.1.39); enoyl-[acyl-carrier-protein] reductase (EC 1.3.1.104); oleoyl-[acyl-carrier-protein] hydrolase (EC 3.1.2.14); [acyl-carrier-protein] S-acetyltransferase (EC 2.3.1.38). Genes: FASN (A0A8B9EC82)
  a (3R)-hydroxyacyl-[ACP] = a (2E)-enoyl-[ACP] + H2O [RHEA:13097]
  (3R)-hydroxydecanoyl-[ACP] = (2E)-decenoyl-[ACP] + H2O [RHEA:41860]
  a (3R)-hydroxyacyl-[ACP] + NADP(+) = a 3-oxoacyl-[ACP] + NADPH + H(+) [RHEA:17397]
  a fatty acyl-[ACP] + malonyl-[ACP] + H(+) = a 3-oxoacyl-[ACP] + holo-[ACP] + CO2 [RHEA:22836]
  holo-[ACP] + malonyl-CoA = malonyl-[ACP] + CoA [RHEA:41792]
  dodecanoyl-[ACP] + malonyl-[ACP] + H(+) = 3-oxotetradecanoyl-[ACP] + holo-[ACP] + CO2 [RHEA:41884]
  octanoyl-[ACP] + malonyl-[ACP] + H(+) = 3-oxodecanoyl-[ACP] + holo-[ACP] + CO2 [RHEA:41852]
  tetradecanoyl-[ACP] + malonyl-[ACP] + H(+) = 3-oxohexadecanoyl-[ACP] + holo-[ACP] + CO2 [RHEA:41900]
  decanoyl-[ACP] + malonyl-[ACP] + H(+) = 3-oxododecanoyl-[ACP] + holo-[ACP] + CO2 [RHEA:41868]
  hexanoyl-[ACP] + malonyl-[ACP] + H(+) = 3-oxooctanoyl-[ACP] + holo-[ACP] + CO2 [RHEA:41836]
  butanoyl-[ACP] + malonyl-[ACP] + H(+) = 3-oxohexanoyl-[ACP] + holo-[ACP] + CO2 [RHEA:41820]
  a 2,3-saturated acyl-[ACP] + NADP(+) = a (2E)-enoyl-[ACP] + NADPH + H(+) [RHEA:22564]
  (3R)-hydroxyhexadecanoyl-[ACP] = (2E)-hexadecenoyl-[ACP] + H2O [RHEA:41908]
  (2E)-butenoyl-[ACP] + NADPH + H(+) = butanoyl-[ACP] + NADP(+) [RHEA:41812]
  (3R)-hydroxybutanoyl-[ACP] = (2E)-butenoyl-[ACP] + H2O [RHEA:41808]
  (3R)-hydroxydodecanoyl-[ACP] = (2E)-dodecenoyl-[ACP] + H2O [RHEA:41876]
  3-oxobutanoyl-[ACP] + NADPH + H(+) = (3R)-hydroxybutanoyl-[ACP] + NADP(+) [RHEA:41804]
  3-oxohexadecanoyl-[ACP] + NADPH + H(+) = (3R)-hydroxyhexadecanoyl-[ACP] + NADP(+) [RHEA:41904]
  (3R)-hydroxytetradecanoyl-[ACP] = (2E)-tetradecenoyl-[ACP] + H2O [RHEA:41892]
  3-oxooctanoyl-[ACP] + NADPH + H(+) = (3R)-hydroxyoctanoyl-[ACP] + NADP(+) [RHEA:41840]
  (3R)-hydroxyhexanoyl-[ACP] = (2E)-hexenoyl-[ACP] + H2O [RHEA:41828]
  3-oxodecanoyl-[ACP] + NADPH + H(+) = (3R)-hydroxydecanoyl-[ACP] + NADP(+) [RHEA:41856]
  3-oxohexanoyl-[ACP] + NADPH + H(+) = (3R)-hydroxyhexanoyl-[ACP] + NADP(+) [RHEA:41824]
  hexadecanoyl-[ACP] + malonyl-[ACP] + H(+) = 3-oxooctadecanoyl-[ACP] + holo-[ACP] + CO2 [RHEA:41916]
  (3R)-hydroxyoctanoyl-[ACP] = (2E)-octenoyl-[ACP] + H2O [RHEA:41844]
  acetyl-[ACP] + malonyl-[ACP] + H(+) = 3-oxobutanoyl-[ACP] + holo-[ACP] + CO2 [RHEA:41800]
  3-oxotetradecanoyl-[ACP] + NADPH + H(+) = (3R)-hydroxytetradecanoyl-[ACP] + NADP(+) [RHEA:41888]
  (2E)-octenoyl-[ACP] + NADPH + H(+) = octanoyl-[ACP] + NADP(+) [RHEA:41848]
  (3R)-hydroxyoctadecanoyl-[ACP] = (2E)-octadecenoyl-[ACP] + H2O [RHEA:41924]
  3-oxododecanoyl-[ACP] + NADPH + H(+) = (3R)-hydroxydodecanoyl-[ACP] + NADP(+) [RHEA:41872]
  (2E)-tetradecenoyl-[ACP] + NADPH + H(+) = tetradecanoyl-[ACP] + NADP(+) [RHEA:41896]
  tetradecanoyl-[ACP] + H2O = tetradecanoate + holo-[ACP] + H(+) [RHEA:30123]
  (2E)-octadecenoyl-[ACP] + NADPH + H(+) = octadecanoyl-[ACP] + NADP(+) [RHEA:41928]
  (2E)-decenoyl-[ACP] + NADPH + H(+) = decanoyl-[ACP] + NADP(+) [RHEA:41864]
  (2E)-dodecenoyl-[ACP] + NADPH + H(+) = dodecanoyl-[ACP] + NADP(+) [RHEA:41880]
  3-oxooctadecanoyl-[ACP] + NADPH + H(+) = (3R)-hydroxyoctadecanoyl-[ACP] + NADP(+) [RHEA:41920]
  (2E)-hexenoyl-[ACP] + NADPH + H(+) = hexanoyl-[ACP] + NADP(+) [RHEA:41832]
  (2E)-hexadecenoyl-[ACP] + NADPH + H(+) = hexadecanoyl-[ACP] + NADP(+) [RHEA:41912]
  holo-[ACP] + acetyl-CoA = acetyl-[ACP] + CoA [RHEA:41788]
  hexadecanoyl-[ACP] + H2O = hexadecanoate + holo-[ACP] + H(+) [RHEA:41932]
Member: very-long-chain 3-oxoacyl-CoA synthase (EC 2.3.1.199). Genes: ELOVL7 (A0A8B9DZ04), ELOVL1 (A0A8B9EQP9)
  a very-long-chain acyl-CoA + malonyl-CoA + H(+) = a very-long-chain 3-oxoacyl-CoA + CO2 + CoA [RHEA:32727]
Member: very-long-chain 3-oxoacyl-CoA synthase (EC 2.3.1.199). Genes: ELOVL6 (A0A8B9D628)
  a very-long-chain acyl-CoA + malonyl-CoA + H(+) = a very-long-chain 3-oxoacyl-CoA + CO2 + CoA [RHEA:32727]
  hexadecanoyl-CoA + malonyl-CoA + H(+) = 3-oxooctadecanoyl-CoA + CO2 + CoA [RHEA:35315]
  (9Z,12Z)-octadecadienoyl-CoA + malonyl-CoA + H(+) = (11Z,14Z)-3-oxoicosa-11,14-dienoyl-CoA + CO2 + CoA [RHEA:36503]
  (9Z)-octadecenoyl-CoA + malonyl-CoA + H(+) = 3-oxo-(11Z)-eicosenoyl-CoA + CO2 + CoA [RHEA:36511]
  (9Z,12Z,15Z)-octadecatrienoyl-CoA + malonyl-CoA + H(+) = (11Z,14Z,17Z)-3-oxoeicosatrienoyl-CoA + CO2 + CoA [RHEA:36523]
  (9Z)-hexadecenoyl-CoA + malonyl-CoA + H(+) = 3-oxo-(11Z)-octadecenoyl-CoA + CO2 + CoA [RHEA:39675]
  tetradecanoyl-CoA + malonyl-CoA + H(+) = 3-oxohexadecanoyl-CoA + CO2 + CoA [RHEA:39167]
  dodecanoyl-CoA + malonyl-CoA + H(+) = 3-oxotetradecanoyl-CoA + CO2 + CoA [RHEA:60140]
Member: very-long-chain 3-oxoacyl-CoA synthase (EC 2.3.1.199). Genes: ELOVL6 (A0A2P1M8C1)
  a very-long-chain acyl-CoA + malonyl-CoA + H(+) = a very-long-chain 3-oxoacyl-CoA + CO2 + CoA [RHEA:32727]
  hexadecanoyl-CoA + malonyl-CoA + H(+) = 3-oxooctadecanoyl-CoA + CO2 + CoA [RHEA:35315]
  (9Z,12Z,15Z)-octadecatrienoyl-CoA + malonyl-CoA + H(+) = (11Z,14Z,17Z)-3-oxoeicosatrienoyl-CoA + CO2 + CoA [RHEA:36523]
  (9Z,12Z)-octadecadienoyl-CoA + malonyl-CoA + H(+) = (11Z,14Z)-3-oxoicosa-11,14-dienoyl-CoA + CO2 + CoA [RHEA:36503]
  (9Z)-octadecenoyl-CoA + malonyl-CoA + H(+) = 3-oxo-(11Z)-eicosenoyl-CoA + CO2 + CoA [RHEA:36511]
  (9Z)-hexadecenoyl-CoA + malonyl-CoA + H(+) = 3-oxo-(11Z)-octadecenoyl-CoA + CO2 + CoA [RHEA:39675]
  dodecanoyl-CoA + malonyl-CoA + H(+) = 3-oxotetradecanoyl-CoA + CO2 + CoA [RHEA:60140]
  tetradecanoyl-CoA + malonyl-CoA + H(+) = 3-oxohexadecanoyl-CoA + CO2 + CoA [RHEA:39167]
Member: [acyl-carrier-protein] S-malonyltransferase (EC 2.3.1.39). Genes: ENSACDG00005010687.1 (A0A8B9DZN4), ENSACDG00005018346.1 (A0A8B9EQ26)
  holo-[ACP] + malonyl-CoA = malonyl-[ACP] + CoA [RHEA:41792]
Member: very-long-chain (3R)-3-hydroxyacyl-CoA dehydratase (EC 4.2.1.134). Genes: ENSACDG00005006052.1 (A0A8B9DJI5), HACD3 (A0A8B9E7T5), HACD2 (A0A8B9EFK2), HACD1 (A0A8B9IM53)
  a very-long-chain (3R)-3-hydroxyacyl-CoA = a very-long-chain (2E)-enoyl-CoA + H2O [RHEA:45812]
  (3R)-hydroxyhexadecanoyl-CoA = (2E)-hexadecenoyl-CoA + H2O [RHEA:39159]
